One subsystem of EMBL GEMs Sulfuritalea hydrogenivorans sk43H DSM 22779, a genome-scale metabolic model of Sulfuritalea hydrogenivorans sk43H DSM 22779: 26 reactions and 36 genes.
The model file names no subsystems; reactions are grouped by the subsystem or pathway that their identifiers have in BiGG, VMH, KEGG or MetaCyc, so a group may be only a fragment of its pathway.

reaction | equation | compartment | EC | gene rule | PMID
Calcium transport via ABC system | ATP [cytosol] + H2O [cytosol] + Calcium [extracellular space] -> ADP [cytosol] + Calcium [cytosol] + H+ [cytosol] + Phosphate [cytosol] | several | 3.6.3.8 | WP_041101319.1 | -
Glycerol-3-phosphate dehydrogenase (ubiquinone-8) | Glycerol 3-phosphate + Ubiquinone-8 -> Dihydroxyacetone phosphate + Ubiquinol-8 | cytosol | - | WP_041098169.1 or (WP_041096253.1 and WP_084207280.1) | -
Glycerol-3-phosphate dehydrogenase (menaquinone-8) | Glycerol 3-phosphate + Menaquinone 8 -> Dihydroxyacetone phosphate + Menaquinol 8 | cytosol | - | WP_041096253.1 and WP_084207280.1 | -
Hydrogenase (ubiquinone-8: 2 protons) | 2 H+ [cytosol] + H2 [cytosol] + Ubiquinone-8 [cytosol] -> Ubiquinol-8 [cytosol] + 2 H+ [extracellular space] | several | - | WP_041099003.1 and WP_041102166.1 | -
Hydrogenase (ubiquinone-8: 2 protons) (periplasm) | 2 H+ [cytosol] + H2 [cytosol] + Ubiquinone-8 [cytosol] -> Ubiquinol-8 [cytosol] + 2 H+ [periplasm] | several | - | (WP_041099003.1 and WP_041102166.1) or (WP_041099003.1 and WP_041099007.1 and WP_041102166.1 and WP_052473519.1) | -
Hydrogenase (menaquinone8: 2 protons) (periplasm) | 2 H+ [cytosol] + H2 [cytosol] + Menaquinone 8 [cytosol] -> Menaquinol 8 [cytosol] + 2 H+ [periplasm] | several | - | (WP_041099003.1 and WP_041102166.1) or (WP_041099003.1 and WP_041099007.1 and WP_041102166.1 and WP_052473519.1) | -
L-Lactate dehydrogenase (ubiquinone) | L-Lactate + Ubiquinone-8 -> Pyruvate + Ubiquinol-8 | cytosol | 1.1.2.3 | WP_052473864.1 or (WP_041100478.1 and WP_041102437.1 and WP_084207447.1) | -
L-Lactate dehydrogenase (menaquinone) | L-Lactate + Menaquinone 8 -> Menaquinol 8 + Pyruvate | cytosol | 1.1.2.3 | WP_052473864.1 or (WP_041100478.1 and WP_041102437.1 and WP_084207447.1) | -
NADH dehydrogenase (menaquinone-8 & 0 protons) | H+ + Menaquinone 8 + NADH -> Menaquinol 8 + NAD+ | cytosol | - | WP_041099911.1 | -
NADH dehydrogenase (ubiquinone-8 ) | H+ + NADH + Ubiquinone-8 -> NAD+ + Ubiquinol-8 | cytosol | - | WP_041099094.1 | -
NADPH Quinone Reductase (Ubiquinone-8) | H+ + NADPH + Ubiquinone-8 -> NADP+ + Ubiquinol-8 | cytosol | - | WP_041100650.1 | -
NADPH Quinone Reductase (Menaquinone-8) | H+ + Menaquinone 8 + NADPH -> Menaquinol 8 + NADP+ | cytosol | - | WP_041099911.1 | -
NAD transhydrogenase | NAD+ + NADPH -> NADH + NADP+ | cytosol | 1.6.1.3 | WP_041100266.1 and WP_041100268.1 | -
Nitrite Reductase (NADH) | 5 H+ + 3 NADH + Nitrite -> 2 H2O + 3 NAD+ + Ammonium | cytosol | 1.7.1.4 | WP_041097559.1 and WP_041101723.1 | -
QRr | H+ + NADPH + Ubiquinone -> NADP+ + Ubiquinol | cytosol | - | WP_041098151.1 | -
Succinate dehyrdogenase | FADH2 + Ubiquinone-8 -> FAD + Ubiquinol-8 | cytosol | - | WP_041098680.1 and WP_041098682.1 and WP_041098684.1 and WP_041098686.1 | -
Succinate dehydrogenase (irreversible) | Ubiquinone-8 + Succinate -> Fumarate + Ubiquinol-8 | cytosol | - | WP_041098680.1 and WP_041098682.1 and WP_041098684.1 and WP_041098686.1 | -
NAD(P) transhydrogenase | NADH [cytosol] + NADP+ [cytosol] + 2 H+ [extracellular space] -> 2 H+ [cytosol] + NAD+ [cytosol] + NADPH [cytosol] | several | 1.6.1.1 | WP_041100266.1 and WP_041100268.1 | -
NAD(P) transhydrogenase (periplasm) | NADH [cytosol] + NADP+ [cytosol] + 2 H+ [periplasm] -> 2 H+ [cytosol] + NAD+ [cytosol] + NADPH [cytosol] | several | 1.6.1.1 | WP_041100266.1 and WP_041100268.1 | -
Thioredoxin reductase (NADPH) | H+ + NADPH + Oxidized thioredoxin -> NADP+ + Reduced thioredoxin | cytosol | 1.8.1.9 | WP_041097355.1 or WP_041097374.1 or WP_041100791.1 or WP_041101840.1 or (WP_041097374.1 and WP_041097988.1) or (WP_041097374.1 and WP_041100791.1) | -
CYO1b | 0.5 O2 + 2 Ferrocytochrome c C42H53FeN8O6S2 -> H2O + 2 Ferricytochrome c | cytosol | - | WP_041098616.1 and WP_041098618.1 and WP_041098620.1 and WP_052473459.1 | -
CYO1 KT | 2 H+ [cytosol] + Ubiquinol-8 [cytosol] + 2 Ferricytochrome c [cytosol] -> Ubiquinone-8 [cytosol] + 2 H+ [periplasm] + 2 Ferrocytochrome c C42H53FeN8O6S2 [cytosol] | several | - | WP_041099099.1 and WP_041099101.1 and WP_041099103.1 | -
Glycerol-3-phosphate dehydrogenase (demethylmenaquinone-8) | 2-Demethylmenaquinone 8 + Glycerol 3-phosphate -> 2-Demethylmenaquinol 8 + Dihydroxyacetone phosphate | cytosol | 1.1.99.5 | WP_041096253.1 and WP_084207280.1 | -
Tetrathionate Dehydrogenase Demethylmenaquinol 8 periplasm | 2-Demethylmenaquinol 8 [cytosol] + Tetrathionate [periplasm] -> 2-Demethylmenaquinone 8 [cytosol] + 2 H+ [periplasm] + 2 Thiosulfate [periplasm] | several | - | - | -
Hydrogenase (Demethylmenaquinone-8: 2 protons) | 2-Demethylmenaquinone 8 [cytosol] + 2 H+ [cytosol] + H2 [cytosol] -> 2-Demethylmenaquinol 8 [cytosol] + 2 H+ [extracellular space] | several | 1.18.99.1 | WP_041099003.1 and WP_041102166.1 | -
Hydrogenase (Demethylmenaquinone-8: 2 protons) (periplasm) | 2-Demethylmenaquinone 8 [cytosol] + 2 H+ [cytosol] + H2 [cytosol] -> 2-Demethylmenaquinol 8 [cytosol] + 2 H+ [periplasm] | several | 1.18.99.1 | (WP_041099003.1 and WP_041102166.1) or (WP_041099003.1 and WP_041099007.1 and WP_041102166.1 and WP_052473519.1) | -

Genes: WP_041101319.1, WP_041098616.1, WP_041098618.1, WP_041098620.1, WP_052473459.1, WP_041099099.1, WP_041099101.1, WP_041099103.1, WP_041098169.1, WP_041096253.1, WP_084207280.1, WP_041099003.1, WP_041102166.1, WP_041099007.1, WP_052473519.1, WP_052473864.1, WP_041100478.1, WP_041102437.1, WP_084207447.1, WP_041099911.1, WP_041099094.1, WP_041100650.1, WP_041100266.1, WP_041100268.1, WP_041097559.1, WP_041101723.1, WP_041098151.1, WP_041098680.1, WP_041098682.1, WP_041098684.1, WP_041098686.1, WP_041097355.1, WP_041097374.1, WP_041100791.1, WP_041101840.1, WP_041097988.1

Subsystem: Oxidative Phosphorylation